Organism: Qipengyuania nanhaisediminis. Proteins placed by automatic annotation (unreviewed entries).

Sub-pathway: glutathione from L-cysteine and L-glutamate
Step 2 of 2: glutathione synthase (EC 6.3.2.3). Genes: gshB (SAMN04488060_2777, A0A1I5Q5T2)
  gamma-L-glutamyl-L-cysteine + glycine + ATP = glutathione + ADP + phosphate + H(+) [RHEA:13557]

Pathway: glutathione biosynthesis (sulfur metabolism) in Qipengyuania nanhaisediminis.
